Organism: Mus musculus (translated from human by orthology)
Evidence: text mining, prediction, high-throughput screens or automatic expansion of pathway diagrams; not curated as such by hand

Text-mined or predicted regulation:
1. Transcription factors without a cited paper, each regulates transcription of [this gene product]: Ctcf, Egr1, Gata3, Mitf, Prdm14, Sox2, Stat1 [PAZAR, DoRothEA confidence D]; Grhl2, Tp63 [ARACNe-GTEx, ReMap, DoRothEA confidence C]

Target: Fat2
Identifier: Q5F226
Protein name: Protocadherin Fat 2